# Nutrient uptake > nitrogen assimilation > glutamate deamination > glutamate dehydrogenase

Organism: Brachypodium distachyon
Source: MapMan bin assignment (PLAZA 5.0)

Genes assigned to this bin (3):
- LOC100831066 (glutamate dehydrogenase 1, mitochondrial)
- LOC100828452 (glutamate dehydrogenase 2, mitochondrial)
- LOC100833076 (NADP-specific glutamate dehydrogenase)

Identifier: 25.1.5.1
Parent bin: Nutrient uptake > nitrogen assimilation > glutamate deamination
